DUMP biosynthesis in Dethiobacter alkaliphilus AHT 1

Class: Pyrimidine metabolism. Proteins placed by automatic annotation (unreviewed entries).

Sub-pathway: dUMP from dCTP (dUTP route)
Step 2 of 2: dUTP diphosphatase (EC 3.6.1.23). Genes: dut (DealDRAFT_2432, C0GIX3)
  dUTP + H2O = dUMP + diphosphate + H(+) [RHEA:10248]
